One subsystem of EMBL GEMs Nocardia nova SH22a, a genome-scale metabolic model of Nocardia nova SH22a: 6 reactions and 7 genes.
The model file names no subsystems; reactions are grouped by the subsystem or pathway that their identifiers have in BiGG, VMH, KEGG or MetaCyc, so a group may be only a fragment of its pathway.

1. Acetyl CoA C acyltransferase  decanoyl CoA, EC 2.3.1.16
   Acetyl-CoA + Decanoyl CoA <-> 3-Oxododecanoyl-CoA + Coenzyme A  (cytosol)
   Genes: WP_025352652.1

2. Acetyl CoA C acyltransferase  dodecanoyl CoA
   Acetyl-CoA + Dodecanoyl CoA n C120CoA <-> 3-Oxotetradecanoyl-CoA + Coenzyme A  (cytosol)
   Genes: WP_025352652.1

3. Acyl CoA dehydrogenase  2 methylbutnoyl CoA, EC 1.3.99.2
   O2 + 2 2-Methylbutanoyl-CoA -> 2 H2O + 2 Trans-2-Methylbut-2-enoyl-CoA  (cytosol)
   Genes: WP_025349311.1 or WP_025352922.1

4. Acyl CoA dehydrogenase  decanoyl CoA, EC 1.1.1, 1.3.99.3
   Nicotinamide adenine dinucleotide + Decanoyl CoA <-> Trans-Dec-2-enoyl-CoA + H+ + Nicotinamide adenine dinucleotide - reduced  (cytosol)
   Genes: WP_025347491.1 or WP_025349395.1

5. Acyl CoA dehydrogenase  dodecanoyl CoA
   Nicotinamide adenine dinucleotide + Dodecanoyl CoA n C120CoA <-> H+ + Nicotinamide adenine dinucleotide - reduced + Trans Dodec 2 enoyl CoA  (cytosol)
   Genes: WP_025347491.1 or WP_025349395.1

6. B-ketoacyl synthetase (n-C14:0), EC 2.3.1.41
   Acetyl-CoA + 17 H+ + 6 Malonyl-CoA + 12 Nicotinamide adenine dinucleotide phosphate - reduced -> 6 CO2 + 7 Coenzyme A + 5 H2O + 12 Nicotinamide adenine dinucleotide phosphate + Tetradecanoate (n-C14:0)  (cytosol)
   Genes: WP_025347408.1 and WP_025353497.1

Subsystem: Lipids